# Fatty acid biosynthesis - Clostridium sporogenes
KEGG pathway cld00061
Organism: Clostridium sporogenes (Prokaryotes > Bacteria > Clostridia > Clostridium)
The steps and any description are KEGG's general ones. This genome's genes are matched to them by orthology.
Class: Metabolism > Lipid metabolism

Fatty acid biosynthesis, elongation (module M00083, complete in this genome):
(1) Acetyl-[acyl-carrier protein] + Malonyl-[acyl-carrier protein] => Acetoacetyl-[acp]. Acetyl-[acyl-carrier protein] + Malonyl-[acyl-carrier protein] <=> Acetoacetyl-[acp] + CO2 + Acyl-carrier protein (R04355, EC 2.3.1.179). Catalysed by 3-oxoacyl-[acyl-carrier-protein] synthase II: fabF (CLSPO_c37830).
(2) Acetoacetyl-[acp] <=> (3R)-3-Hydroxybutanoyl-[acyl-carrier protein]. (3R)-3-Hydroxybutanoyl-[acyl-carrier protein] + NADP+ <=> Acetoacetyl-[acp] + NADPH + H+ (R04533, EC 1.1.1.100). Catalysed by 3-oxoacyl-[acyl-carrier protein] reductase: fabG1 (CLSPO_c05400), fabG2 (CLSPO_c37840).
(3) (3R)-3-Hydroxybutanoyl-[acyl-carrier protein] <=> But-2-enoyl-[acyl-carrier protein]. (3R)-3-Hydroxybutanoyl-[acyl-carrier protein] <=> But-2-enoyl-[acyl-carrier protein] + H2O (R04428, EC 4.2.1.59). Catalysed by 3-hydroxyacyl-[acyl-carrier-protein] dehydratase: fabZ (CLSPO_c37810).
(4) But-2-enoyl-[acyl-carrier protein] <=> Butyryl-[acp]. Butyryl-[acp] + NAD+ <=> But-2-enoyl-[acyl-carrier protein] + NADH + H+ (R04429, EC 1.3.1.9). Catalysed by enoyl-[acyl-carrier protein] reductase II: CLSPO_c37860.
(5) Butyryl-[acp] + Malonyl-[acyl-carrier protein] => 3-Oxohexanoyl-[acp]. Butyryl-[acp] + Malonyl-[acyl-carrier protein] <=> 3-Oxohexanoyl-[acp] + CO2 + Acyl-carrier protein (R04952, EC 2.3.1.179). Catalysed by 3-oxoacyl-[acyl-carrier-protein] synthase II: fabF.
(6) 3-Oxohexanoyl-[acp] <=> (3R)-3-Hydroxyhexanoyl-[acyl-carrier protein]. (3R)-3-Hydroxyhexanoyl-[acyl-carrier protein] + NADP+ <=> 3-Oxohexanoyl-[acp] + NADPH + H+ (R04953, EC 1.1.1.100). Catalysed by 3-oxoacyl-[acyl-carrier protein] reductase: fabG1, fabG2.
(7) (3R)-3-Hydroxyhexanoyl-[acyl-carrier protein] <=> trans-Hex-2-enoyl-[acp]. (3R)-3-Hydroxyhexanoyl-[acyl-carrier protein] <=> trans-Hex-2-enoyl-[acp] + H2O (R04954, EC 4.2.1.59). Catalysed by 3-hydroxyacyl-[acyl-carrier-protein] dehydratase: fabZ.
(8) trans-Hex-2-enoyl-[acp] <=> Hexanoyl-[acp]. Hexanoyl-[acp] + NAD+ <=> trans-Hex-2-enoyl-[acp] + NADH + H+ (R04955, EC 1.3.1.9). Catalysed by enoyl-[acyl-carrier protein] reductase II: CLSPO_c37860.
(9) Hexanoyl-[acp] + Malonyl-[acyl-carrier protein] => 3-Oxooctanoyl-[acp]. Hexanoyl-[acp] + Malonyl-[acyl-carrier protein] <=> 3-Oxooctanoyl-[acp] + CO2 + Acyl-carrier protein (R04957, EC 2.3.1.179). Catalysed by 3-oxoacyl-[acyl-carrier-protein] synthase II: fabF.
(10) 3-Oxooctanoyl-[acp] <=> (3R)-3-Hydroxyoctanoyl-[acyl-carrier protein]. (3R)-3-Hydroxyoctanoyl-[acyl-carrier protein] + NADP+ <=> 3-Oxooctanoyl-[acp] + NADPH + H+ (R04536, EC 1.1.1.100). Catalysed by 3-oxoacyl-[acyl-carrier protein] reductase: fabG1, fabG2.
(11) (3R)-3-Hydroxyoctanoyl-[acyl-carrier protein] <=> trans-Oct-2-enoyl-[acp]. (3R)-3-Hydroxyoctanoyl-[acyl-carrier protein] <=> trans-Oct-2-enoyl-[acp] + H2O (R04537, EC 4.2.1.59). Catalysed by 3-hydroxyacyl-[acyl-carrier-protein] dehydratase: fabZ.
(12) trans-Oct-2-enoyl-[acp] <=> Octanoyl-[acp]. Octanoyl-[acp] + NAD+ <=> trans-Oct-2-enoyl-[acp] + NADH + H+ (R04958, EC 1.3.1.9). Catalysed by enoyl-[acyl-carrier protein] reductase II: CLSPO_c37860.
(13) Octanoyl-[acp] + Malonyl-[acyl-carrier protein] => 3-Oxodecanoyl-[acp]. Octanoyl-[acp] + Malonyl-[acyl-carrier protein] <=> 3-Oxodecanoyl-[acp] + CO2 + Acyl-carrier protein (R04960, EC 2.3.1.179). Catalysed by 3-oxoacyl-[acyl-carrier-protein] synthase II: fabF.
(14) 3-Oxodecanoyl-[acp] <=> (3R)-3-Hydroxydecanoyl-[acyl-carrier protein]. (3R)-3-Hydroxydecanoyl-[acyl-carrier protein] + NADP+ <=> 3-Oxodecanoyl-[acp] + NADPH (R04534, EC 1.1.1.100). Catalysed by 3-oxoacyl-[acyl-carrier protein] reductase: fabG1, fabG2.
(15) (3R)-3-Hydroxydecanoyl-[acyl-carrier protein] <=> trans-Dec-2-enoyl-[acp]. (3R)-3-Hydroxydecanoyl-[acyl-carrier protein] <=> trans-Dec-2-enoyl-[acp] + H2O (R04535, EC 4.2.1.59). Catalysed by 3-hydroxyacyl-[acyl-carrier-protein] dehydratase: fabZ.
(16) trans-Dec-2-enoyl-[acp] <=> Decanoyl-[acp]. Decanoyl-[acp] + NAD+ <=> trans-Dec-2-enoyl-[acp] + NADH + H+ (R04961, EC 1.3.1.9). Catalysed by enoyl-[acyl-carrier protein] reductase II: CLSPO_c37860.
(17) Decanoyl-[acp] + Malonyl-[acyl-carrier protein] => 3-Oxododecanoyl-[acp]. Decanoyl-[acp] + Malonyl-[acyl-carrier protein] <=> 3-Oxododecanoyl-[acp] + CO2 + Acyl-carrier protein (R04963, EC 2.3.1.179). Catalysed by 3-oxoacyl-[acyl-carrier-protein] synthase II: fabF.
(18) 3-Oxododecanoyl-[acp] <=> (3R)-3-Hydroxydodecanoyl-[acyl-carrier protein]. (3R)-3-Hydroxydodecanoyl-[acyl-carrier protein] + NADP+ <=> 3-Oxododecanoyl-[acp] + NADPH + H+ (R04964, EC 1.1.1.100). Catalysed by 3-oxoacyl-[acyl-carrier protein] reductase: fabG1, fabG2.
(19) (3R)-3-Hydroxydodecanoyl-[acyl-carrier protein] <=> trans-Dodec-2-enoyl-[acp]. (3R)-3-Hydroxydodecanoyl-[acyl-carrier protein] <=> trans-Dodec-2-enoyl-[acp] + H2O (R04965, EC 4.2.1.59). Catalysed by 3-hydroxyacyl-[acyl-carrier-protein] dehydratase: fabZ.
(20) trans-Dodec-2-enoyl-[acp] <=> Dodecanoyl-[acyl-carrier protein]. Dodecanoyl-[acyl-carrier protein] + NAD+ <=> trans-Dodec-2-enoyl-[acp] + NADH + H+ (R04724, EC 1.3.1.9). Catalysed by enoyl-[acyl-carrier protein] reductase II: CLSPO_c37860.
(21) Dodecanoyl-[acyl-carrier protein] + Malonyl-[acyl-carrier protein] => 3-Oxotetradecanoyl-[acp]. Dodecanoyl-[acyl-carrier protein] + Malonyl-[acyl-carrier protein] <=> 3-Oxotetradecanoyl-[acp] + CO2 + Acyl-carrier protein (R04726, EC 2.3.1.179). Catalysed by 3-oxoacyl-[acyl-carrier-protein] synthase II: fabF.
(22) 3-Oxotetradecanoyl-[acp] <=> (3R)-3-Hydroxytetradecanoyl-[acyl-carrier protein]. (3R)-3-Hydroxytetradecanoyl-[acyl-carrier protein] + NADP+ <=> 3-Oxotetradecanoyl-[acp] + NADPH + H+ (R04566, EC 1.1.1.100). Catalysed by 3-oxoacyl-[acyl-carrier protein] reductase: fabG1, fabG2.
(23) (3R)-3-Hydroxytetradecanoyl-[acyl-carrier protein] <=> trans-Tetradec-2-enoyl-[acp]. (3R)-3-Hydroxytetradecanoyl-[acyl-carrier protein] <=> trans-Tetradec-2-enoyl-[acp] + H2O (R04568, EC 4.2.1.59). Catalysed by 3-hydroxyacyl-[acyl-carrier-protein] dehydratase: fabZ.
(24) trans-Tetradec-2-enoyl-[acp] <=> Tetradecanoyl-[acp]. Tetradecanoyl-[acp] + NAD+ <=> trans-Tetradec-2-enoyl-[acp] + NADH + H+ (R04966, EC 1.3.1.9). Catalysed by enoyl-[acyl-carrier protein] reductase II: CLSPO_c37860.
(25) Tetradecanoyl-[acp] + Malonyl-[acyl-carrier protein] => 3-Oxohexadecanoyl-[acp]. Tetradecanoyl-[acp] + Malonyl-[acyl-carrier protein] <=> 3-Oxohexadecanoyl-[acp] + CO2 + Acyl-carrier protein (R04968, EC 2.3.1.179). Catalysed by 3-oxoacyl-[acyl-carrier-protein] synthase II: fabF.
(26) 3-Oxohexadecanoyl-[acp] <=> (3R)-3-Hydroxypalmitoyl-[acyl-carrier protein]. (3R)-3-Hydroxypalmitoyl-[acyl-carrier protein] + NADP+ <=> 3-Oxohexadecanoyl-[acp] + NADPH + H+ (R04543, EC 1.1.1.100). Catalysed by 3-oxoacyl-[acyl-carrier protein] reductase: fabG1, fabG2.
(27) (3R)-3-Hydroxypalmitoyl-[acyl-carrier protein] <=> trans-Hexadec-2-enoyl-[acp]. (3R)-3-Hydroxypalmitoyl-[acyl-carrier protein] <=> trans-Hexadec-2-enoyl-[acp] + H2O (R04544, EC 4.2.1.59). Catalysed by 3-hydroxyacyl-[acyl-carrier-protein] dehydratase: fabZ.
(28) trans-Hexadec-2-enoyl-[acp] <=> Hexadecanoyl-[acp]. Hexadecanoyl-[acp] + NAD+ <=> trans-Hexadec-2-enoyl-[acp] + NADH + H+ (R04969, EC 1.3.1.9). Catalysed by enoyl-[acyl-carrier protein] reductase II: CLSPO_c37860.

Fatty acid biosynthesis, initiation (module M00082, complete in this genome):
(1) Acetyl-CoA <=> Malonyl-CoA. ATP + Acetyl-CoA + HCO3- <=> ADP + Orthophosphate + Malonyl-CoA (R00742, EC 6.4.1.2). Catalysed by acetyl-CoA carboxylase, biotin carboxylase subunit: accC (CLSPO_c37800); acetyl-CoA carboxylase carboxyl transferase subunit alpha: accA (CLSPO_c37780); acetyl-CoA carboxylase carboxyl transferase subunit beta: accD (CLSPO_c37790); acetyl-CoA carboxylase biotin carboxyl carrier protein: CLSPO_c37820.
(2) Malonyl-CoA => Malonyl-[acyl-carrier protein]. Malonyl-CoA + Acyl-carrier protein <=> CoA + Malonyl-[acyl-carrier protein] (R01626, EC 2.3.1.39). Catalysed by [acyl-carrier-protein] S-malonyltransferase: fabD (CLSPO_c37850).
(3) From the substrate of step 1: Acetyl-CoA => Acetyl-[acyl-carrier protein]. Reaction R01624. No gene is listed for this step.
(4) Acetyl-[acyl-carrier protein] + Malonyl-[acyl-carrier protein] => Acetoacetyl-[acp]. Reaction R04355 (fabF), as in step 1 of module M00083.
* Alternative to steps 3-4: Acetyl-CoA + Malonyl-[acyl-carrier protein] => Acetoacetyl-[acp]. Acetyl-CoA + Malonyl-[acyl-carrier protein] <=> Acetoacetyl-[acp] + CoA + CO2 (R10707, EC 2.3.1.180). Catalysed by 3-oxoacyl-[acyl-carrier-protein] synthase III: fabH1 (CLSPO_c07540), fabH2 (CLSPO_c37880).

Further reactions:
* Acyl-[acyl-carrier protein] + Malonyl-[acyl-carrier protein] => 3-Oxoacyl-[acyl-carrier protein]. Acyl-[acyl-carrier protein] + Malonyl-[acyl-carrier protein] <=> 3-Oxoacyl-[acyl-carrier protein] + CO2 + Acyl-carrier protein (R02768, EC 2.3.1.179). Catalysed by 3-oxoacyl-[acyl-carrier-protein] synthase II: fabF.
* 3-Oxoacyl-[acyl-carrier protein] <=> (3R)-3-Hydroxyacyl-[acyl-carrier protein]. (3R)-3-Hydroxyacyl-[acyl-carrier protein] + NADP+ <=> 3-Oxoacyl-[acyl-carrier protein] + NADPH + H+ (R02767, EC 1.1.1.100). Catalysed by 3-oxoacyl-[acyl-carrier protein] reductase: fabG1, fabG2.
* (3R)-3-Hydroxyacyl-[acyl-carrier protein] <=> trans-2,3-Dehydroacyl-[acyl-carrier protein]. (3R)-3-Hydroxyacyl-[acyl-carrier protein] <=> trans-2,3-Dehydroacyl-[acyl-carrier protein] + H2O (R10208, EC 4.2.1.59). Catalysed by 3-hydroxyacyl-[acyl-carrier-protein] dehydratase: fabZ.
* trans-2,3-Dehydroacyl-[acyl-carrier protein] <=> Acyl-[acyl-carrier protein]. Acyl-[acyl-carrier protein] + NAD+ <=> trans-2,3-Dehydroacyl-[acyl-carrier protein] + NADH + H+ (R01403, EC 1.3.1.9). Catalysed by enoyl-[acyl-carrier protein] reductase II: CLSPO_c37860.
* Hexadecanoyl-[acp] + Malonyl-[acyl-carrier protein] => 3-Oxostearoyl-[acp]. Hexadecanoyl-[acp] + Malonyl-[acyl-carrier protein] <=> 3-Oxostearoyl-[acp] + Acyl-carrier protein + CO2 (R07762, EC 2.3.1.179). Catalysed by 3-oxoacyl-[acyl-carrier-protein] synthase II: fabF.
* 3-Oxostearoyl-[acp] <=> (3R)-3-Hydroxyoctadecanoyl-[acyl-carrier protein]. 3-Oxostearoyl-[acp] + NADPH + H+ <=> (3R)-3-Hydroxyoctadecanoyl-[acyl-carrier protein] + NADP+ (R07763, EC 1.1.1.100). Catalysed by 3-oxoacyl-[acyl-carrier protein] reductase: fabG1, fabG2.
* (3R)-3-Hydroxyoctadecanoyl-[acyl-carrier protein] <=> (2E)-Octadecenoyl-[acp]. (3R)-3-Hydroxyoctadecanoyl-[acyl-carrier protein] <=> (2E)-Octadecenoyl-[acp] + H2O (R07764, EC 2.3.1.-, 4.2.1.-). Catalysed by 3-hydroxyacyl-[acyl-carrier-protein] dehydratase: fabZ.
* (2E)-Octadecenoyl-[acp] <=> Octadecanoyl-[acyl-carrier protein]. (2E)-Octadecenoyl-[acp] + NADH + H+ <=> Octadecanoyl-[acyl-carrier protein] + NAD+ (R07765, EC 1.3.1.9). Catalysed by enoyl-[acyl-carrier protein] reductase II: CLSPO_c37860.

Other genes on the map:
* acpP1 (CLSPO_c25540): acyl carrier protein AcpP [K02078]
* acpP2 (CLSPO_c37870): acyl carrier protein AcpP [K02078]

Modules complete in this genome:
* Fatty acid biosynthesis, initiation (M00082)
* Fatty acid biosynthesis, elongation (M00083)
